Organism: Algorimicrobium algoritergicola. Proteins placed by automatic annotation (unreviewed entries).

Sub-pathway: 3-deoxy-D-manno-octulosonate from D-ribulose 5-phosphate
Step 2 of 3: 3-deoxy-8-phosphooctulonate synthase (EC 2.5.1.55). Genes: kdsA (ES675_09505, A0A5D0QU57)
  D-arabinose 5-phosphate + phosphoenolpyruvate + H2O = 3-deoxy-alpha-D-manno-2-octulosonate-8-phosphate + phosphate [RHEA:14053]

Pathway: 3-deoxy-D-manno-octulosonate biosynthesis (carbohydrate biosynthesis) in Algorimicrobium algoritergicola.
